Organism: Tarenaya hassleriana
Source: MapMan bin assignment (PLAZA 5.0)

Acid decarboxylase (9):
THA.LOC104798839, THA.LOC104799450, THA.LOC104800000, THA.LOC104800650, THA.LOC104802173, THA.LOC104805404, THA.LOC104807015, THA.LOC104810790, THA.LOC104827551

/ synthetase (4):
THA.LOC104810889, THA.LOC104826402, THA.LOC104799528, THA.LOC104815733

MapMan bin: Carbohydrate metabolism > nucleotide sugar biosynthesis > UDP-D-xylose biosynthesis
Identifier: 3.13.5
Parent bin: Carbohydrate metabolism > nucleotide sugar biosynthesis
Child terms with annotated genes: Carbohydrate metabolism > nucleotide sugar biosynthesis > UDP-D-xylose biosynthesis > UDP-D-glucuronic acid decarboxylase (9); Carbohydrate metabolism > nucleotide sugar biosynthesis > UDP-D-xylose biosynthesis > UDP-D-apiose / UPD-D-xylose synthetase (4)
